Streptomycin biosynthesis - Candidatus Blochmanniella camponoti
KEGG pathway bhb00521
Organism: Candidatus Blochmanniella camponoti (Prokaryotes > Bacteria > Enterobacteria > Blochmanniella)
Projected from a reference pathway through KEGG orthologs, so not all of it need apply to this organism.
Class: Metabolism > Biosynthesis of other secondary metabolites

Reactions
* D-Glucose 1-phosphate <=> D-Glucose 6-phosphate (R08639, EC 5.4.2.2). Catalysed by phosphoglucomutase: M9394_03260.
* 1D-myo-Inositol 3-phosphate => myo-Inositol. 1D-myo-Inositol 3-phosphate + H2O <=> myo-Inositol + Orthophosphate (R01187, EC 3.1.3.25). Catalysed by myo-inositol-1(or 4)-monophosphatase: M9394_01060.
